Phenylacetate degradation in Pseudoramibacter alactolyticus ATCC 23263

Class: Aromatic compound metabolism. Proteins placed by automatic annotation (unreviewed entries).

Member: phenylacetate--CoA ligase (EC 6.2.1.30). Genes: paaK (HMP0721_0573, E6MEZ0), HMP0721_2373 (E6MK37)
  2-phenylacetate + ATP + CoA = phenylacetyl-CoA + AMP + diphosphate [RHEA:20956]
